Organism: Brachyspira intermedia PWS/A. Proteins placed by automatic annotation (unreviewed entries).

Member: mannonate dehydratase (EC 4.2.1.8). Genes: uxuA (Bint_2441, G0EN85)
  D-mannonate = 2-dehydro-3-deoxy-D-gluconate + H2O [RHEA:20097]
Member: glucuronate isomerase (EC 5.3.1.12). Genes: uxaC (Bint_2442, G0EN86)
  aldehydo-D-galacturonate = keto-D-tagaturonate [RHEA:27702]
  D-glucuronate = D-fructuronate [RHEA:13049]

Pathway: pentose and glucuronate interconversion (carbohydrate metabolism) in Brachyspira intermedia PWS/A.
